CD151: predicted functional interactions
Reactome functional interaction network. Organism: Homo sapiens.

- CD151 has a predicted functional interaction (classifier score) with CD9 (0.95), ITGA3 (0.95), ITGA7 (0.89), ITGB1 (0.89), ITGB2 (0.89).